Serine biosynthesis in Haloquadratum walsbyi C23 DSM 16854 C23

Genome GCF_000237865.1 (Euryarchaeota); 3 of 4 orthologous groups present.

- SerA, Phosphoglycerate dehydrogenase (COG0111; EC 1.1.1.95): HQRW_RS00255 (WP_014554982.1, 532 aa), HQRW_RS05665 (WP_014555830.1, 354 aa), HQRW_RS10320 (WP_149031550.1, 339 aa)
  (2R)-3-phosphoglycerate + NAD(+) = 3-phosphooxypyruvate + NADH + H(+)
- SerB, Phosphoserine phosphatase (COG0560; EC 3.1.3.3): HQRW_RS00260 (WP_014554983.1, 211 aa)
  (1) O-phospho-L-serine + H2O = L-serine + phosphate. (2) O-phospho-D-serine + H2O = D-serine + phosphate
- GlyA, Glycine/serine hydroxymethyltransferase (COG0112; EC 2.1.2.1): HQRW_RS09615 (WP_011572011.1, 415 aa)
  (6R)-5,10-methylene-5,6,7,8-tetrahydrofolate + glycine + H2O = (6S)-5,6,7,8-tetrahydrofolate + L-serine
Not found in this genome: SerC (COG1932)
